Organism: Miniimonas arenae. Proteins placed by automatic annotation (unreviewed entries).

Member: trehalose-phosphatase (EC 3.1.3.12). Genes: otsB (FH969_02325, A0A5C5BFJ0)
  alpha,alpha-trehalose 6-phosphate + H2O = alpha,alpha-trehalose + phosphate [RHEA:23420]
Other members. Genes: treZ (FH969_04555, A0A5C5BEA6)

Pathway: trehalose biosynthesis (glycan biosynthesis) in Miniimonas arenae.
